L-arginine biosynthesis in Streptococcus hyointestinalis

Class: Amino-acid biosynthesis. Proteins placed by automatic annotation (unreviewed entries).

Sub-pathway: carbamoyl phosphate from bicarbonate
Step 1 of 1: carbamoyl-phosphate synthase (glutamine-hydrolyzing) (EC 6.3.5.5). Genes: carA (NCTC12224_01917, A0A380KBP1)
  hydrogencarbonate + L-glutamine + 2 ATP + H2O = carbamoyl phosphate + L-glutamate + 2 ADP + phosphate + 2 H(+) [RHEA:18633]
  L-glutamine + H2O = L-glutamate + NH4(+) [RHEA:15889]
Step 1 of 1: carbamoyl-phosphate synthase (glutamine-hydrolyzing) (EC 6.3.5.5); carbamoyl-phosphate synthase (ammonia) (EC 6.3.4.16). Genes: carB (NCTC12224_01916, A0A380KE34)
  hydrogencarbonate + L-glutamine + 2 ATP + H2O = carbamoyl phosphate + L-glutamate + 2 ADP + phosphate + 2 H(+) [RHEA:18633]
  hydrogencarbonate + NH4(+) + 2 ATP = carbamoyl phosphate + 2 ADP + phosphate + 2 H(+) [RHEA:18029]

Sub-pathway: L-arginine from L-ornithine and carbamoyl phosphate
Step 2 of 3: argininosuccinate synthase (EC 6.3.4.5). Genes: argG (NCTC12224_02494, A0A380KEJ5)
  L-citrulline + L-aspartate + ATP = 2-(N(omega)-L-arginino)succinate + AMP + diphosphate + H(+) [RHEA:10932]
Step 3 of 3: argininosuccinate lyase (EC 4.3.2.1). Genes: argH (NCTC12224_02493, A0A380KEN2)
  2-(N(omega)-L-arginino)succinate = fumarate + L-arginine [RHEA:24020]

Not placed at a step:
Other members. Genes: argR_1 (NCTC12224_01934, A0A380KBX0), argR_2 (NCTC12224_02118, A0A380KD87), argR2 (NCTC12224_02677, A0A380KFR0)
